Organism: Helianthus annuus

Inferred computationally, by protein orthology, from the curated rice pathway; names of forms and residue numbers follow that pathway's proteins.

Steps (the source gives no order):

Step 1: Transcription of LIC
Outputs: LOC110886199
Takes place in: nucleoplasm
Inhibitors (-): BZR/BES
Where:
  BZR/BES = any of Homologues of BES like (LOC_Os07g39220), Homologues of BZR1 (LOC_Os01g10610)
  Homologues of BES like (LOC_Os07g39220) = any of LOC110908961, LOC110936255, LOC110915804, LOC110879506, LOC110873662
  Homologues of BZR1 (LOC_Os01g10610) = any of LOC110908890, LOC110922966, LOC110897510
Follows, from another pathway: Phospho BZR/BES is dephosphorylated

Step 2: Transcription of HSFA2D
Outputs: Homologues of HSFA2D
Takes place in: nucleoplasm
Inhibitors (-): OsHOX1-OsHOX28
Where:
  Homologues of HSFA2D = any of HSFA2D (LOC110936939), HSFA2D (LOC110864192)
  OsHOX1-OsHOX28 = complex of Homologues of OsHOX1, Ghost homologue of OsHOX28
  Homologues of OsHOX1 = any of OsHOX1 (LOC110899678), OsHOX1 (LOC110930675)

Step 3: Expression of OsEXPA5
Outputs: Homologues of EXPB5
Takes place in: basolateral plasma membrane
Where:
  Homologues of EXPB5 = any of EXPB5 (LOC110907697), EXPB5 (LOC110876054), EXPB5 (LOC110872758), EXPB5 (LOC118488338), EXPB5 (LOC110919206), EXPB5 (LOC110919209)

Participating genes (19): LOC110864192, LOC110872758, LOC110873662, LOC110876054, LOC110879506, LOC110886199, LOC110897510, LOC110899678, LOC110907697, LOC110908890, LOC110908961, LOC110915804, LOC110919206, LOC110919209, LOC110922966, LOC110930675, LOC110936255, LOC110936939, LOC118488338

Name of the pathway: Shoot (tiller) formation and regulation of tiller angle
Plant Reactome R-HAN-9924451; GO: gravitropism (GO:0009630)

Part of: Shoot gravitropism: development, growth, and architecture of shoot in response to gravity